RNA biosynthesis > RNA polymerase II-dependent transcription > transcription co-activation > MEDIATOR complex > middle module
Arabidopsis thaliana, MapMan bin assignment (MapMan store resource 532)

Identifier: 15.3.4.4.2
Parent bin: RNA biosynthesis > RNA polymerase II-dependent transcription > transcription co-activation > MEDIATOR complex
Child terms with annotated genes: RNA biosynthesis > RNA polymerase II-dependent transcription > transcription co-activation > MEDIATOR complex > middle module > component MED4 (1); RNA biosynthesis > RNA polymerase II-dependent transcription > transcription co-activation > MEDIATOR complex > middle module > component MED7 (2); RNA biosynthesis > RNA polymerase II-dependent transcription > transcription co-activation > MEDIATOR complex > middle module > component MED9 (2); RNA biosynthesis > RNA polymerase II-dependent transcription > transcription co-activation > MEDIATOR complex > middle module > component MED10 (2); RNA biosynthesis > RNA polymerase II-dependent transcription > transcription co-activation > MEDIATOR complex > middle module > component MED21 (1); RNA biosynthesis > RNA polymerase II-dependent transcription > transcription co-activation > MEDIATOR complex > middle module > component MED31 (1)

RNA biosynthesis > RNA polymerase II-dependent transcription > transcription co-activation > MEDIATOR complex > middle module > component MED4 (1):
- AT5G02850 (hydroxyproline-rich glycoprotein family protein)

RNA biosynthesis > RNA polymerase II-dependent transcription > transcription co-activation > MEDIATOR complex > middle module > component MED7 (2):
AT5G03220, AT5G03500

RNA biosynthesis > RNA polymerase II-dependent transcription > transcription co-activation > MEDIATOR complex > middle module > component MED9 (2):
- AT1G29580 (mediator of RNA polymerase II transcription subunit)
- MED9 (mediator of RNA polymerase II transcription subunit-like protein)

RNA biosynthesis > RNA polymerase II-dependent transcription > transcription co-activation > MEDIATOR complex > middle module > component MED10 (2):
AT1G26665, MED10A

RNA biosynthesis > RNA polymerase II-dependent transcription > transcription co-activation > MEDIATOR complex > middle module > component MED21 (1):
MED21

RNA biosynthesis > RNA polymerase II-dependent transcription > transcription co-activation > MEDIATOR complex > middle module > component MED31 (1):
MED31
